Lysine biosynthesis in Pleurocapsa sp. PCC 7327
Subsystem of KBase model GCF_000317025.1, a genome-scale metabolic model of Pleurocapsa sp. PCC 7327. It holds 8 reactions and 5 genes.
The model file names no subsystems; reactions are grouped by the subsystem or pathway that their identifiers have in BiGG, VMH, KEGG or MetaCyc, so a group may be only a fragment of its pathway.

reaction | equation | compartment | EC | gene rule | PMID
LL-2,6-Diaminoheptanedioate 2-epimerase | LL-2,6-Diaminopimelate ⇌ meso-2,6-Diaminopimelate | cytosol | 5.1.1.7 | PLE7327_RS06800 | -
UDP-N-acetylmuramoyl-L-alanyl-D-glutamate:(L)-meso-2,6-diaminoheptanedioate gamma-ligase (ADP-forming) | ATP + meso-2,6-Diaminopimelate + UDP-N-acetylmuramoyl-L-alanyl-D-glutamate → ADP + Phosphate + H+ + UDP-N-acetylmuramoyl-L-alanyl-D-gamma-glutamyl-meso-2-6-diaminopimelate | cytosol | 6.3.2.13 | PLE7327_RS09775 | -
UDP-N-acetylmuramoyl-L-alanyl-D-glutamyl-meso-2,6-diaminoheptanedioate:D-alanyl-D-alanine ligase(ADP-forming) | ATP + Ala-Ala + UDP-N-acetylmuramoyl-L-alanyl-D-gamma-glutamyl-meso-2-6-diaminopimelate → ADP + Phosphate + H+ + UDP-N-acetylmuramoyl-L-alanyl-D-glutamyl-6-carboxy-L-lysyl-D-alanyl- D-alanine | cytosol | 6.3.2.10, 6.3.2.15 | - | -
meso-2,6-diaminoheptanedioate carboxy-lyase (L-lysine-forming) | H+ + meso-2,6-Diaminopimelate → CO2 + L-Lysine | cytosol | 4.1.1.20 | PLE7327_RS18130 | -
rxn03012 | L-2-Amino-6-oxopimelate → H2O + H+ + tetrahydrodipicolinate | cytosol | 3.5.99.- | - | -
LL-2,6-diaminoheptanedioate:2-oxoglutarate aminotransferase | 2-Oxoglutarate + LL-2,6-Diaminopimelate ⇌ H2O + L-Glutamate + H+ + tetrahydrodipicolinate | cytosol | 2.6.1.83 | PLE7327_RS20175 | -
acetyl-CoA:2-oxoglutarate C-acetyltransferase (thioester-hydrolysing, carboxymethyl forming) | H2O + Acetyl-CoA + 2-Oxoglutarate → CoA + H+ + Homocitrate | cytosol | 2.3.3.14, 4.1.3.21 | PLE7327_RS16930 | -
2,3,4,5-Tetrahydrodipicolinate:NADP+ oxidoreductase | NADPH + H+ + Dihydrodipicolinate → NADP + tetrahydrodipicolinate | cytosol | 1.3.1.26 | - | -